# O-Antigen nucleotide sugar biosynthesis - Salinarchaeum sp. Harcht-Bsk1
KEGG pathway sali00541
Organism: Salinarchaeum sp. Harcht-Bsk1 (Prokaryotes > Archaea > Methanobacteriota > Salinarchaeum)
Genes are placed on KEGG's reference pathway by orthology. The organism may not use every step.
Class: Metabolism > Glycan biosynthesis and metabolism

[Reactions]
  UDP-glucose => UDP-glucuronate. UDP-glucose + H2O + 2 NAD+ <=> UDP-glucuronate + 2 NADH + 2 H+ (R00286, EC 1.1.1.22). Catalysed by UDPglucose 6-dehydrogenase: L593_04820.
  D-Glucose 1-phosphate => dTDP-glucose. dTTP + D-Glucose 1-phosphate <=> Diphosphate + dTDP-glucose (R02328, EC 2.7.7.24). Catalysed by glucose-1-phosphate thymidylyltransferase: L593_03470, L593_04825, L593_04860, L593_05340; UDP-N-acetylglucosamine diphosphorylase / glucose-1-phosphate thymidylyltransferase / UDP-N-acetylgalactosamine diphosphorylase / glucosamine-1-phosphate N-acetyltransferase / galactosamine-1-phosphate N-acetyltransferase: L593_04855, L593_11420.
  CDP-3,6-dideoxy-D-glucose <=> CDP-3,6-dideoxy-D-mannose (R04266, EC 5.1.3.10). Catalysed by CDP-paratose 2-epimerase: L593_04980.
  N-Acetyl-alpha-D-glucosamine 1-phosphate => UDP-N-acetyl-alpha-D-glucosamine. UTP + N-Acetyl-alpha-D-glucosamine 1-phosphate <=> Diphosphate + UDP-N-acetyl-alpha-D-glucosamine (R00416, EC 2.7.7.23). Catalysed by UDP-N-acetylglucosamine diphosphorylase / glucose-1-phosphate thymidylyltransferase / UDP-N-acetylgalactosamine diphosphorylase / glucosamine-1-phosphate N-acetyltransferase / galactosamine-1-phosphate N-acetyltransferase: L593_04855, L593_11420.
